Organism: Metabacillus sediminilitoris. Proteins placed by automatic annotation (unreviewed entries).

Member: cytochrome-c oxidase (EC 7.1.1.9). Genes: ctaD (E6W99_01845, A0A4S4C6B7)
  4 Fe(II)-[cytochrome c] + O2 + 8 H(+)(in) = 4 Fe(III)-[cytochrome c] + 2 H2O + 4 H(+)(out) [RHEA:11436]
Member: cytochrome-c oxidase (EC 7.1.1.9). Genes: qoxB (E6W99_15755, A0A4S4BZH7)
  4 Fe(II)-[cytochrome c] + O2 + 8 H(+)(in) = 4 Fe(III)-[cytochrome c] + 2 H2O + 4 H(+)(out) [RHEA:11436]
  2 a quinol + O2 = 2 a quinone + 2 H2O [RHEA:55376]

Pathway: oxidative phosphorylation (energy metabolism) in Metabacillus sediminilitoris.
